Organism: Fasciola gigantica. Proteins placed by automatic annotation (unreviewed entries).

Sub-pathway: dUMP from dCTP (dUTP route)
Step 2 of 2: dUTP diphosphatase (EC 3.6.1.23). Genes: FGIG_00340 (A0A504YBJ5)
  dUTP + H2O = dUMP + diphosphate + H(+) [RHEA:10248]

Pathway: dUMP biosynthesis (pyrimidine metabolism) in Fasciola gigantica.
